Glycine, serine and threonine metabolism - Anaerostipes caccae
KEGG pathway acac00260
Organism: Anaerostipes caccae (Prokaryotes > Bacteria > Clostridia > Anaerostipes)
Projected from a reference pathway through KEGG orthologs, so not all of it need apply to this organism.
Class: Metabolism > Amino acid metabolism

Serine is derived from 3-phospho-D-glycerate, an intermediate of glycolysis, and glycine is derived from serine. Threonine is an essential amino acid, which animals cannot synthesize. In bacteria and plants, threonine is derived from aspartate.

## Threonine biosynthesis, aspartate => homoserine => threonine (module M00018, partly present)
Step 1: L-Aspartate => 4-Phospho-L-aspartate. ATP + L-Aspartate <=> ADP + 4-Phospho-L-aspartate (R00480, EC 2.7.2.4). Catalysed by aspartate kinase: EYQ97_02020, EYQ97_07970.
Step 2: 4-Phospho-L-aspartate => L-Aspartate 4-semialdehyde. L-Aspartate 4-semialdehyde + Orthophosphate + NADP+ <=> 4-Phospho-L-aspartate + NADPH + H+ (R02291, EC 1.2.1.11). Catalysed by aspartate-semialdehyde dehydrogenase: asd (EYQ97_07410).
Step 3: L-Aspartate 4-semialdehyde <=> L-Homoserine. L-Homoserine + NAD+ <=> L-Aspartate 4-semialdehyde + NADH + H+ (R01773, EC 1.1.1.3). Catalysed by homoserine dehydrogenase: EYQ97_02010, EYQ97_13390. Alternatively: L-Homoserine + NADP+ <=> L-Aspartate 4-semialdehyde + NADPH + H+ (R01775, EC 1.1.1.3). Catalysed by homoserine dehydrogenase: EYQ97_02010, EYQ97_13390.
Step 4: L-Homoserine => O-Phospho-L-homoserine. Reaction R01771. No gene is listed for this step.
Step 5: O-Phospho-L-homoserine => L-Threonine. O-Phospho-L-homoserine + H2O <=> L-Threonine + Orthophosphate (R01466, EC 4.2.3.1). Catalysed by threonine synthase: EYQ97_12650.

## Serine biosynthesis, glycerate-3P => serine (module M00020, partly present)
Step 1: 3-Phospho-D-glycerate <=> 3-Phosphonooxypyruvate. 3-Phospho-D-glycerate + NAD+ <=> 3-Phosphonooxypyruvate + NADH + H+ (R01513, EC 1.1.1.95). Catalysed by D-3-phosphoglycerate dehydrogenase / 2-oxoglutarate reductase: EYQ97_04040, EYQ97_05450, EYQ97_07405, EYQ97_12475, EYQ97_15345, EYQ97_15565, EYQ97_16785.
Step 2: 3-Phosphonooxypyruvate <=> O-Phospho-L-serine. O-Phospho-L-serine + 2-Oxoglutarate <=> 3-Phosphonooxypyruvate + L-Glutamate (R04173, EC 2.6.1.52). Catalysed by phosphoserine aminotransferase: serC (EYQ97_07400).
Step 3: O-Phospho-L-serine => L-Serine. Reaction R00582. No gene is listed for this step.

## Further reactions
* Glycine <=> L-Serine. 5,10-Methylenetetrahydrofolate + Glycine + H2O <=> Tetrahydrofolate + L-Serine (R00945, EC 2.1.2.1). Catalysed by glycine hydroxymethyltransferase: EYQ97_07975.
* L-Serine => Pyruvate. L-Serine <=> Pyruvate + Ammonia (R00220, EC 4.3.1.17, 4.3.1.19). Catalysed by L-serine dehydratase: sdaAA (EYQ97_14360), sdaAB (EYQ97_14365); threonine dehydratase: EYQ97_06415.
* Dihydrolipoylprotein => Lipoylprotein. Dihydrolipoylprotein + NAD+ <=> Lipoylprotein + NADH + H+ (R03815, EC 1.8.1.4). Catalysed by dihydrolipoyl dehydrogenase: lpdA (EYQ97_08575).
* L-Threonine => 2-Oxobutanoate. L-Threonine <=> 2-Oxobutanoate + Ammonia (R00996, EC 4.3.1.19). Catalysed by threonine dehydratase: EYQ97_06415.
* L-Serine => Phosphatidylserine. CDP-diacylglycerol + L-Serine <=> CMP + Phosphatidylserine (R01800, EC 2.7.8.8). Catalysed by CDP-diacylglycerol---serine O-phosphatidyltransferase: EYQ97_05135.
* L-Serine => L-Tryptophan. L-Serine + Indoleglycerol phosphate <=> L-Tryptophan + D-Glyceraldehyde 3-phosphate + H2O (R02722, EC 4.2.1.20). Catalysed by tryptophan synthase alpha chain: EYQ97_01175, EYQ97_04170; tryptophan synthase beta chain: trpB (EYQ97_04165); tryptophan synthase beta chain: trpB (EYQ97_09270).
* D-Glycerate => 2-Phospho-D-glycerate. D-Glycerate + ATP <=> 2-Phospho-D-glycerate + ADP (R08572, EC 2.7.1.165). Catalysed by glycerate 2-kinase: EYQ97_13400, EYQ97_13655.
* 2-Phospho-D-glycerate <=> 3-Phospho-D-glycerate (R01518, EC 5.4.2.12). Catalysed by 2,3-bisphosphoglycerate-independent phosphoglycerate mutase: EYQ97_10660; 2,3-bisphosphoglycerate-independent phosphoglycerate mutase: EYQ97_02015.
